A KEGG organism pathway
Organism: Lottia gigantea (owl limpet) (Eukaryotes > Animals > other Protostomes > Mollusks)
Projected from a reference pathway through KEGG orthologs, so not all of it need apply to this organism.

[Reactions]
Phenylpyruvate <=> L-Phenylalanine. L-Phenylalanine + 2-Oxoglutarate <=> Phenylpyruvate + L-Glutamate (R00694, EC 2.6.1.1, 2.6.1.5). Catalysed by tyrosine aminotransferase: LOTGIDRAFT_227234; aspartate aminotransferase, cytoplasmic: LOTGIDRAFT_207558, LOTGIDRAFT_231665; aspartate aminotransferase, mitochondrial: LOTGIDRAFT_217673.
Phenylpyruvate => 2-Hydroxyphenylacetate. Phenylpyruvate + Oxygen <=> 2-Hydroxyphenylacetate + CO2 (R01372, EC 1.13.11.27). Catalysed by 4-hydroxyphenylpyruvate dioxygenase: LOTGIDRAFT_214078.
Phenylpyruvate <=> 2-Hydroxy-3-phenylpropenoate (R01378, EC 5.3.2.1). Catalysed by phenylpyruvate tautomerase: LOTGIDRAFT_176471, LOTGIDRAFT_231585.
2-Phenylacetamide => Phenylacetic acid. 2-Phenylacetamide + H2O <=> Phenylacetic acid + Ammonia (R02540, EC 3.5.1.4). Catalysed by amidase: LOTGIDRAFT_225908.
L-Phenylalanine => Phenethylamine. L-Phenylalanine <=> Phenethylamine + CO2 (R00699, EC 4.1.1.28). Catalysed by aromatic-L-amino-acid/L-tryptophan decarboxylase: LOTGIDRAFT_181541, LOTGIDRAFT_201667.
Phenethylamine <=> Phenylacetaldehyde. Phenethylamine + Oxygen + H2O <=> Phenylacetaldehyde + Ammonia + Hydrogen peroxide (R02613, EC 1.4.3.4). Catalysed by monoamine oxidase: LOTGIDRAFT_109903, LOTGIDRAFT_156653, LOTGIDRAFT_190244.
L-Phenylalanine => L-Tyrosine. Tetrahydrobiopterin + L-Phenylalanine + Oxygen <=> Dihydrobiopterin + L-Tyrosine + H2O (R01795, EC 1.14.16.1). Catalysed by phenylalanine-4-hydroxylase: LOTGIDRAFT_161772, LOTGIDRAFT_161773.

The pathway described above: Phenylalanine metabolism - Lottia gigantea (owl limpet)
KEGG pathway lgi00360
Class: Metabolism > Amino acid metabolism
